One subsystem of EMBL GEMs Desulfotomaculum gibsoniae DSM 7213, a genome-scale metabolic model of Desulfotomaculum gibsoniae DSM 7213: 8 reactions and 7 genes.
The model file names no subsystems; reactions are grouped by the subsystem or pathway that their identifiers have in BiGG, VMH, KEGG or MetaCyc, so a group may be only a fragment of its pathway.

1. Allantoinase, EC 3.5.2.5
   Allantoin + H2O → Allantoate + H+  (cytosol)
   Genes: WP_006523662.1

2. Ferredoxin-nitrate reductase, EC 1.7.7.2
   2 H+ + Nitrate + 2 Reduced ferredoxin → H2O + Nitrite + 2 Oxidized ferredoxin  (cytosol)
   Genes: WP_006523482.1

3. Nitric oxide reductase (rubredoxin)
   2 H+ + 2 Nitric oxide + 2 Rubredoxin reduced → H2O + Nitrous oxide + 2 Rubredoxin oxidized  (cytosol)
   Genes: WP_006523405.1 and WP_006523409.1

4. Nitrous oxide reductase (nadh), EC 1.7.99.6
   H+ + Nitrous oxide + NADH → H2O + NAD+ + Nitrogen  (cytosol)
   Genes: WP_006522053.1

5. Nitrite Reductase (Ubiquinole-8, periplasm)
   3 Ubiquinol-8 [cytosol] + 2 H+ [periplasm] + Nitrite [periplasm] → 3 Ubiquinone-8 [cytosol] + 2 H2O [periplasm] + Ammonium [periplasm]

6. Nitrite Reductase (Menaquinole-8, periplasm)
   3 Menaquinol 8 [cytosol] + 2 H+ [periplasm] + Nitrite [periplasm] → 3 Menaquinone 8 [cytosol] + 2 H2O [periplasm] + Ammonium [periplasm]
   Genes: WP_006520771.1 and WP_006520772.1

7. Nitrite reductase (cytochrome) periplasmic
   8 H+ + Nitrite + 6 Periplasmic cytochromes c type - reduced → 2 H2O + Ammonium + 6 Periplasmic cytochromes c type oxidized  (periplasm)
   Genes: WP_006520771.1

8. Ureidoglycolate hydrolase, EC 3.5.3.19
   2 H+ + H2O + (-)-Ureidoglycolate → CO2 + Glyoxylate + 2 Ammonium  (cytosol)

Subsystem: Nitrogen metabolism